cyanide detoxification I

Organism: Brassica oleracea var. capitata
Source: Boleracea_capitataCyc enzyme list, placed on PMN pathways by enzyme name (computationally predicted pathway/genome database)

Reactions in order:
1. L-cysteine + hydrogen cyanide => hydrogen sulfide + 3-cyano-L-alanine + H+ (EC 4.4.1.9; L-3-CYANOALANINE-SYNTHASE-RXN)
   enzyme: beta-cyanoalanine synthase, encoded by Bol045654
2. H+ + 2 H2O + 3-cyano-L-alanine => ammonium + L-aspartate (EC 3.5.5.4; 3.5.5.4-RXN)
   enzyme: beta-cyano-L-alanine nitrilase, encoded by Bol036051
3. H+ + H2O + 3-cyano-L-alanine <=> L-asparagine (EC 4.2.1.65; 3-CYANOALANINE-HYDRATASE-RXN)
   enzyme: beta-cyano-L-alanine hydratase, encoded by Bol036051
   follows step 1

Genes (2): Bol045654, Bol036051

Identifier: ASPSYNII-PWY
Synonyms: asparagine biosynthesis II; β-cyanoalanine biosynthesis; cyanide detoxification
Pathway class: Degradation/Utilization/Assimilation - Other; L-asparagine Biosynthesis; Cyanide Detoxification
Linked pathways: hydrogen cyanide -> cyanide degradation
Evidence in the reference record: computational, curator inference
References: PMID 16786295, 11060302, 10889265

Summary (from the reference record of this pathway):
Since the early 1960s, studies have shown that C-14 labelled hydrocyanic acid can be incorporated to asparagine in the seedlings of an array of plants, including sorghum, barley, pea, flax, and soybean [PMID 4798760]. Enzymes that catalyze the two sequential reactions, β-cyanoalanine synthase and β-cyanoalanine hydrolase have been isolated and their enzyme activities have been confirmed in Arabidopsis and other higher plants[PMID 4627358, 11060302, 1055433, 10845460, 10889265]. However the significance of this pathway in asparagine biosynthesis is still not clear. It is argued that it may only serve a role in cyanide detoxification[PMID 4627358, 11060302]. Cyanide is toxic to all living cells. It is a by-product of ethylene biosynthesis in plants (see ethylene biosynthesis I (plants)) and is detoxified to β-cyanoalanine, a non-protein amino acid. β-cyanoalanine is wide-spread in higher plants and is neurotoxic to many animals. It can serve as a plant defense molecule against predators. In many plants, β-cyanoalanine can be further metabolized to asparagine and aspartate[PMID 11060302]. In addition to be a byproduct of ethylene biosynthesis, cyanide is also released from cyanogenic plants, as a defense mechanism (see linamarin degradation).
